ethene biosynthesis I (plants)

Organism: Solanum tuberosum
Source: PotatoCyc table of 20230103 (computationally predicted pathway/genome database)

Reaction steps:
1. ATP + L-methionine + H2O => S-adenosyl-L-methionine + phosphate + diphosphate (EC 2.5.1.6; S-ADENMETSYN-RXN)
   enzyme: methionine adenosyltransferase, encoded by Soltu.DM.01G040830, Soltu.DM.09G005320, Soltu.DM.10G024410, Soltu.DM.12G001940
2. S-adenosyl-L-methionine => H+ + S-methyl-5'-thioadenosine + 1-aminocyclopropane-1-carboxylate (EC 4.4.1.14; 4.4.1.14-RXN)
   enzyme: 1-aminocyclopropane-1-carboxylate synthase, encoded by Soltu.DM.01G034180, Soltu.DM.02G007440, Soltu.DM.02G007450, Soltu.DM.02G027270, Soltu.DM.03G005280, Soltu.DM.04G032120, Soltu.DM.05G019640, Soltu.DM.05G019660, Soltu.DM.05G019670, Soltu.DM.05G019680, Soltu.DM.07G010590, Soltu.DM.08G004500, Soltu.DM.08G026280, Soltu.DM.08G028290, Soltu.DM.08G028300, Soltu.DM.12G008180, Soltu.DM.12G025700
3. H+ + L-ascorbate + 1-aminocyclopropane-1-carboxylate + dioxygen => 2 H2O + ethene + dehydroascorbate + hydrogen cyanide + CO2 (EC 1.14.17.4; ETHYL-RXN)
   enzyme: 1-aminocyclopropane-1-carboxylate oxidase, encoded by Soltu.DM.02G004480, Soltu.DM.02G020690, Soltu.DM.02G028330, Soltu.DM.02G028350, Soltu.DM.03G030400, Soltu.DM.06G016970, Soltu.DM.06G018100, Soltu.DM.07G011040, Soltu.DM.07G016750, Soltu.DM.07G016780, Soltu.DM.11G009500, Soltu.DM.12G023340

Genes (33): Soltu.DM.01G040830, Soltu.DM.09G005320, Soltu.DM.10G024410, Soltu.DM.12G001940, Soltu.DM.01G034180, Soltu.DM.02G007440, Soltu.DM.02G007450, Soltu.DM.02G027270, Soltu.DM.03G005280, Soltu.DM.04G032120, Soltu.DM.05G019640, Soltu.DM.05G019660, Soltu.DM.05G019670, Soltu.DM.05G019680, Soltu.DM.07G010590, Soltu.DM.08G004500, Soltu.DM.08G026280, Soltu.DM.08G028290, Soltu.DM.08G028300, Soltu.DM.12G008180, Soltu.DM.12G025700, Soltu.DM.02G004480, Soltu.DM.02G020690, Soltu.DM.02G028330, Soltu.DM.02G028350, Soltu.DM.03G030400, Soltu.DM.06G016970, Soltu.DM.06G018100, Soltu.DM.07G011040, Soltu.DM.07G016750, Soltu.DM.07G016780, Soltu.DM.11G009500, Soltu.DM.12G023340

Identifier: ETHYL-PWY
Synonyms: ethene biosynthesis from methionine
Pathway class: Ethene Biosynthesis
Evidence in the reference record: experimental
References: PMID 19947911

Summary (from the reference record of this pathway):
General Information: Bacteria, fungi, and plants produce ethylene. In plants, ethylene is an important hormone that regulates plant growth and development. It is well-known as a fruit-ripening hormone and is biologically active in trace amounts. Ethylene also plays a general role as a growth inhibitor in promoting leaf and flower senescence and abscission. In plants, methionine is the only known precursor of ethylene biosynthesis. Ethylene is synthesized from methionine through intermediates S-adenosyl-methionine (SAM) and aminocyclopropane-carboxylate (ACC). Ethylene synthesis can be induced by environmental stress and other plant growth hormones such as auxin. Its production and action can be inhibited by specific ethylene inhibitors such as silver and high concentration of CO2.
